L-arginine biosynthesis in Senna tora

Class: Amino-acid biosynthesis. Proteins placed by automatic annotation (unreviewed entries).

Sub-pathway: N(2)-acetyl-L-ornithine from L-glutamate
Step 1 of 4: amino-acid N-acetyltransferase (EC 2.3.1.1). Genes: G2W53_036676 (A0A834ST36)
  L-glutamate + acetyl-CoA = N-acetyl-L-glutamate + CoA + H(+) [RHEA:24292]
Step 1 of 4: amino-acid N-acetyltransferase (EC 2.3.1.1); glutamate N-acetyltransferase (EC 2.3.1.35). Genes: G2W53_023985 (A0A834TCG7), G2W53_023977 (A0A834TCP7)
  L-glutamate + acetyl-CoA = N-acetyl-L-glutamate + CoA + H(+) [RHEA:24292]
  N(2)-acetyl-L-ornithine + L-glutamate = N-acetyl-L-glutamate + L-ornithine [RHEA:15349]
Step 3 of 4: N-acetyl-gamma-glutamyl-phosphate reductase (EC 1.2.1.38). Genes: G2W53_003175 (A0A834XAM0)
  N-acetyl-L-glutamate 5-semialdehyde + phosphate + NADP(+) = N-acetyl-L-glutamyl 5-phosphate + NADPH + H(+) [RHEA:21588]

Not placed at a step:
Other members. Genes: G2W53_019777 (A0A834TU79), G2W53_006672 (A0A834X587)
